# Lipid metabolism > glycerolipid biosynthesis > cardiolipin

Organism: Anthoceros agrestis
Source: MapMan bin assignment (PLAZA 5.0)

Lipid metabolism > glycerolipid biosynthesis > cardiolipin > cardiolipin deacylase (1):
AagrBONN_evm.TU.Sc2ySwM_362.1142

Identifier: 5.2.8
Parent bin: Lipid metabolism > glycerolipid biosynthesis
Child terms with annotated genes: Lipid metabolism > glycerolipid biosynthesis > cardiolipin > cardiolipin deacylase (1)
